Protein biosynthesis > mRNA quality control > NMD Nonsense-Mediated Decay > eRF1-eRF3 aberrant mRNA detection complex > component eRF1
Lonicera japonica, MapMan bin assignment (PLAZA 5.0)

Identifier: 17.3.2.1.1
Parent bin: Protein biosynthesis > mRNA quality control > NMD Nonsense-Mediated Decay > eRF1-eRF3 aberrant mRNA detection complex

Genes assigned to this bin (3):
- Lj4P108T24
- Lj4P588T31
- Lj4P711T30
